Organism: Cardamine hirsuta
Source: MapMan bin assignment (PLAZA 5.0)

Genes assigned to this bin (3):
- CARHR164820
- CARHR226440
- CARHR177440

MapMan bin: Vesicle trafficking > post-Golgi trafficking > vesicle tethering > RAB-GTPase activities > F-class RAB GTPase
Identifier: 22.3.4.1.6
Parent bin: Vesicle trafficking > post-Golgi trafficking > vesicle tethering > RAB-GTPase activities
